# Manes.03G173200 targets

Organism: Manihot esculenta
Source: PlantRegMap
Method: promoter scan with the factor's binding motif, no further support

Genes with the motif in their promoter (507):
Manes.01G001700 Manes.01G006600 Manes.01G029800 Manes.01G039900 Manes.01G042200 Manes.01G047800 Manes.01G050600 Manes.01G053300 Manes.01G058000 Manes.01G059000 Manes.01G067900 Manes.01G068200 Manes.01G074500 Manes.01G087400 Manes.01G090900 Manes.01G112000 Manes.01G114400 Manes.01G119000 Manes.01G123000 Manes.01G123600 Manes.01G126600 Manes.01G133800 Manes.01G147300 Manes.01G152300 Manes.01G153800
Manes.01G180300 Manes.01G186100 Manes.01G189200 Manes.01G189900 Manes.01G197500 Manes.01G202200 Manes.01G203600 Manes.01G204200 Manes.01G204600 Manes.01G210200 Manes.01G220200 Manes.01G220700 Manes.01G223300 Manes.01G235400 Manes.01G239500 Manes.01G247700 Manes.01G247900 Manes.01G248700 Manes.01G248900 Manes.01G257300 Manes.01G262500 Manes.01G264600 Manes.02G002800 Manes.02G013900 Manes.02G016900
Manes.02G018400 Manes.02G020600 Manes.02G022300 Manes.02G039200 Manes.02G039300 Manes.02G044200 Manes.02G051300 Manes.02G055200 Manes.02G059300 Manes.02G067900 Manes.02G071900 Manes.02G075700 Manes.02G076100 Manes.02G088800 Manes.02G105800 Manes.02G119600 Manes.02G124700 Manes.02G124800 Manes.02G125200 Manes.02G129200 Manes.02G130300 Manes.02G130500 Manes.02G138200 Manes.02G154500 Manes.02G155200
Manes.02G162800 Manes.02G175400 Manes.02G191700 Manes.02G199200 Manes.02G205100 Manes.02G213200 Manes.02G221800 Manes.02G226900 Manes.03G003800 Manes.03G007800 Manes.03G010300 Manes.03G028500 Manes.03G033800 Manes.03G045200 Manes.03G049500 Manes.03G051500 Manes.03G055300 Manes.03G055400 Manes.03G056100 Manes.03G063600 Manes.03G070700 Manes.03G081300 Manes.03G084900 Manes.03G085500 Manes.03G094000
Manes.03G105100 Manes.03G114900 Manes.03G115900 Manes.03G119200 Manes.03G120700 Manes.03G124600 Manes.03G129600 Manes.03G135400 Manes.03G155800 Manes.03G156500 Manes.03G159100 Manes.03G161700 Manes.03G179400 Manes.03G194500 Manes.03G200700 Manes.04G004700 Manes.04G008700 Manes.04G011300 Manes.04G012100 Manes.04G014100 Manes.04G021100 Manes.04G022700 Manes.04G030200 Manes.04G035300 Manes.04G035400
Manes.04G056600 Manes.04G059400 Manes.04G065300 Manes.04G067400 Manes.04G076500 Manes.04G116000 Manes.04G118900 Manes.04G123400 Manes.04G124800 Manes.04G130500 Manes.04G131600 Manes.04G135900 Manes.04G138600 Manes.04G138900 Manes.04G152300 Manes.04G152400 Manes.04G155500 Manes.04G165700 Manes.05G007200 Manes.05G008600 Manes.05G013900 Manes.05G021300 Manes.05G025800 Manes.05G037700 Manes.05G040200
Manes.05G058400 Manes.05G080200 Manes.05G083100 Manes.05G087600 Manes.05G107200 Manes.05G109400 Manes.05G116100 Manes.05G122100 Manes.05G134600 Manes.05G154700 Manes.05G162200 Manes.05G164800 Manes.05G170600 Manes.05G172800 Manes.05G186100 Manes.05G192600 Manes.05G196600 Manes.05G198600 Manes.05G203300 Manes.06G035300 Manes.06G037400 Manes.06G038100 Manes.06G045500 Manes.06G073900 Manes.06G074900
Manes.06G075100 Manes.06G082400 Manes.06G100300 Manes.06G106900 Manes.06G121400 Manes.06G125200 Manes.06G129100 Manes.06G134700 Manes.06G135000 Manes.06G148500 Manes.06G152800 Manes.06G156000 Manes.06G173900 Manes.07G017500 Manes.07G019300 Manes.07G031300 Manes.07G037700 Manes.07G059000 Manes.07G064000 Manes.07G069100 Manes.07G072400 Manes.07G078700 Manes.07G096100 Manes.07G096400 Manes.07G111900
Manes.07G113800 Manes.07G114800 Manes.07G114900 Manes.07G116800 Manes.07G121000 Manes.07G123200 Manes.08G001600 Manes.08G002700 Manes.08G004700 Manes.08G012300 Manes.08G014500 Manes.08G024300 Manes.08G049700 Manes.08G059200 Manes.08G065000 Manes.08G075300 Manes.08G080200 Manes.08G081400 Manes.08G084400 Manes.08G085200 Manes.08G086400 Manes.08G094300 Manes.08G106100 Manes.08G113000 Manes.08G119200
Manes.08G121200 Manes.08G123400 Manes.08G125400 Manes.08G131400 Manes.08G142800 Manes.08G160900 Manes.08G169300 Manes.08G173400 Manes.09G004600 Manes.09G009600 Manes.09G018200 Manes.09G024300 Manes.09G035000 Manes.09G036000 Manes.09G036800 Manes.09G040200 Manes.09G040300 Manes.09G058800 Manes.09G066300 Manes.09G066900 Manes.09G068700 Manes.09G070600 Manes.09G071100 Manes.09G077400 Manes.09G078300
Manes.09G085900 Manes.09G086900 Manes.09G088600 Manes.09G092700 Manes.09G105900 Manes.09G106100 Manes.09G132300 Manes.09G133400 Manes.09G133500 Manes.09G135400 Manes.09G157700 Manes.09G170000 Manes.09G171000 Manes.09G176400 Manes.09G177200 Manes.10G008200 Manes.10G010600 Manes.10G012200 Manes.10G020000 Manes.10G023700 Manes.10G027100 Manes.10G032200 Manes.10G036200 Manes.10G037200 Manes.10G041700
Manes.10G041800 Manes.10G042200 Manes.10G059400 Manes.10G062200 Manes.10G075200 Manes.10G077500 Manes.10G078000 Manes.10G078900 Manes.10G087000 Manes.10G094100 Manes.10G094600 Manes.10G097500 Manes.10G105900 Manes.10G107200 Manes.10G111800 Manes.10G119000 Manes.10G121600 Manes.10G127300 Manes.10G134800 Manes.10G136000 Manes.10G142800 Manes.10G147900 Manes.11G010000 Manes.11G010400 Manes.11G012200
Manes.11G014500 Manes.11G014800 Manes.11G015100 Manes.11G025000 Manes.11G026400 Manes.11G035700 Manes.11G040600 Manes.11G040900 Manes.11G045100 Manes.11G045800 Manes.11G047600 Manes.11G055700 Manes.11G067600 Manes.11G076000 Manes.11G084200 Manes.11G087300 Manes.11G099500 Manes.11G100900 Manes.11G132900 Manes.11G146400 Manes.11G156300 Manes.12G009400 Manes.12G015500 Manes.12G018100 Manes.12G023700
Manes.12G045600 Manes.12G047600 Manes.12G061400 Manes.12G062300 Manes.12G078300 Manes.12G088900 Manes.12G097800 Manes.12G097900 Manes.12G105600 Manes.12G116100 Manes.12G116600 Manes.12G121100 Manes.12G145700 Manes.12G148000 Manes.12G149600 Manes.13G005900 Manes.13G012400 Manes.13G015000 Manes.13G015200 Manes.13G023200 Manes.13G037500 Manes.13G038600 Manes.13G047600 Manes.13G047700 Manes.13G056800
Manes.13G060800 Manes.13G060900 Manes.13G067400 Manes.13G068700 Manes.13G076500 Manes.13G083800 Manes.13G091100 Manes.13G093000 Manes.13G102200 Manes.13G103200 Manes.13G122300 Manes.13G141000 Manes.13G146500 Manes.13G148200 Manes.13G148500 Manes.13G151800 Manes.14G014600 Manes.14G018000 Manes.14G022300 Manes.14G027700 Manes.14G028200 Manes.14G029600 Manes.14G036000 Manes.14G061100 Manes.14G064200
Manes.14G067500 Manes.14G071600 Manes.14G076700 Manes.14G094900 Manes.14G101200 Manes.14G108600 Manes.14G108800 Manes.14G110300 Manes.14G111900 Manes.14G119100 Manes.14G123000 Manes.14G123300 Manes.14G124600 Manes.14G124900 Manes.14G131900 Manes.14G137500 Manes.14G139900 Manes.14G143900 Manes.14G146800 Manes.14G148600 Manes.14G148900 Manes.14G149200 Manes.14G149300 Manes.14G149400 Manes.14G149500
Manes.14G149700 Manes.14G152200 Manes.14G152800 Manes.14G153700 Manes.14G158200 Manes.14G165600 Manes.15G000500 Manes.15G007600 Manes.15G021000 Manes.15G033100 Manes.15G037900 Manes.15G040500 Manes.15G059500 Manes.15G072100 Manes.15G079500 Manes.15G081400 Manes.15G086600 Manes.15G089700 Manes.15G093900 Manes.15G094100 Manes.15G094200 Manes.15G094300 Manes.15G094400 Manes.15G096800 Manes.15G100500
Manes.15G101100 Manes.15G108000 Manes.15G117500 Manes.15G121800 Manes.15G186800 Manes.15G189500 Manes.15G192200 Manes.16G002400 Manes.16G002600 Manes.16G003500 Manes.16G004200 Manes.16G016100 Manes.16G016600 Manes.16G019800 Manes.16G024900 Manes.16G026400 Manes.16G030000 Manes.16G030900 Manes.16G032100 Manes.16G037700 Manes.16G042100 Manes.16G051700 Manes.16G060700 Manes.16G062100 Manes.16G085800
Manes.16G088200 Manes.16G090900 Manes.16G091000 Manes.16G096800 Manes.16G104800 Manes.16G105600 Manes.16G107300 Manes.16G111100 Manes.16G124600 Manes.16G134900 Manes.16G136700 Manes.16G136800 Manes.16G138600 Manes.17G011100 Manes.17G018500 Manes.17G040200 Manes.17G050300 Manes.17G053100 Manes.17G070300 Manes.17G076700 Manes.17G095800 Manes.17G096500 Manes.17G118800 Manes.17G120100 Manes.18G012200
Manes.18G012500 Manes.18G024700 Manes.18G026400 Manes.18G030200 Manes.18G034600 Manes.18G040900 Manes.18G056800 Manes.18G073300 Manes.18G073500 Manes.18G074300 Manes.18G074700 Manes.18G077700 Manes.18G085400 Manes.18G092700 Manes.18G111600 Manes.18G118100 Manes.18G126000 Manes.18G135900 Manes.18G137200 Manes.18G138900 Manes.S000500 Manes.S009800 Manes.S023900 Manes.S053400 Manes.S057500
Manes.S070600 Manes.S089300 Manes.S090900 Manes.S091200 Manes.S102200 Manes.S105700 Manes.S108300
